IMP biosynthesis via de novo pathway in Parvibaculum lavamentivorans DS-1

Class: Purine metabolism. Proteins placed by automatic annotation (unreviewed entries).

Sub-pathway: N(1)-(5-phospho-D-ribosyl)glycinamide from 5-phospho-alpha-D-ribose 1-diphosphate
Step 1 of 2: amidophosphoribosyltransferase (EC 2.4.2.14). Genes: purF (Plav_3487, A7HYV3)
  5-phospho-beta-D-ribosylamine + L-glutamate + diphosphate = 5-phospho-alpha-D-ribose 1-diphosphate + L-glutamine + H2O [RHEA:14905]
Step 2 of 2: phosphoribosylamine--glycine ligase (EC 6.3.4.13). Genes: purD (Plav_0619, A7HQQ9)
  5-phospho-beta-D-ribosylamine + glycine + ATP = N(1)-(5-phospho-beta-D-ribosyl)glycinamide + ADP + phosphate + H(+) [RHEA:17453]

Sub-pathway: N(2)-formyl-N(1)-(5-phospho-D-ribosyl)glycinamide from N(1)-(5-phospho-D-ribosyl)glycinamide (10-formyl THF route)
Step 1 of 1: phosphoribosylglycinamide formyltransferase 1 (EC 2.1.2.2). Genes: purN (Plav_3332, A7HYF3)
  N(1)-(5-phospho-beta-D-ribosyl)glycinamide + (6R)-10-formyltetrahydrofolate = N(2)-formyl-N(1)-(5-phospho-beta-D-ribosyl)glycinamide + (6S)-5,6,7,8-tetrahydrofolate + H(+) [RHEA:15053]

Sub-pathway: N(2)-formyl-N(1)-(5-phospho-D-ribosyl)glycinamide from N(1)-(5-phospho-D-ribosyl)glycinamide (formate route)
Step 1 of 1: phosphoribosylglycinamide formyltransferase 2 (EC 6.3.1.21). Genes: purT (Plav_2474, A7HW00)
  N(1)-(5-phospho-beta-D-ribosyl)glycinamide + formate + ATP = N(2)-formyl-N(1)-(5-phospho-beta-D-ribosyl)glycinamide + ADP + phosphate + H(+) [RHEA:24829]

Sub-pathway: 5-amino-1-(5-phospho-D-ribosyl)imidazole from N(2)-formyl-N(1)-(5-phospho-D-ribosyl)glycinamide
Step 1 of 2: phosphoribosylformylglycinamidine synthase (EC 6.3.5.3). Genes: purS (Plav_2588, A7HWB3)
  N(2)-formyl-N(1)-(5-phospho-beta-D-ribosyl)glycinamide + L-glutamine + ATP + H2O = 2-formamido-N(1)-(5-O-phospho-beta-D-ribosyl)acetamidine + L-glutamate + ADP + phosphate + H(+) [RHEA:17129]
Step 1 of 2: phosphoribosylformylglycinamidine synthase (EC 6.3.5.3); glutaminase (EC 3.5.1.2). Genes: purQ (Plav_2587, A7HWB2)
  N(2)-formyl-N(1)-(5-phospho-beta-D-ribosyl)glycinamide + L-glutamine + ATP + H2O = 2-formamido-N(1)-(5-O-phospho-beta-D-ribosyl)acetamidine + L-glutamate + ADP + phosphate + H(+) [RHEA:17129]
  L-glutamine + H2O = L-glutamate + NH4(+) [RHEA:15889]

Sub-pathway: 5-amino-1-(5-phospho-D-ribosyl)imidazole-4-carboxylate from 5-amino-1-(5-phospho-D-ribosyl)imidazole (N5-CAIR route)
Step 1 of 2: 5-(carboxyamino)imidazole ribonucleotide synthase (EC 6.3.4.18). Genes: purK (Plav_2071, A7HUV2)
  5-amino-1-(5-phospho-beta-D-ribosyl)imidazole + hydrogencarbonate + ATP = 5-carboxyamino-1-(5-phospho-D-ribosyl)imidazole + ADP + phosphate + 2 H(+) [RHEA:19317]
Step 2 of 2: 5-(carboxyamino)imidazole ribonucleotide mutase (EC 5.4.99.18). Genes: purE (Plav_2072, A7HUV3)
  5-carboxyamino-1-(5-phospho-D-ribosyl)imidazole + H(+) = 5-amino-1-(5-phospho-D-ribosyl)imidazole-4-carboxylate [RHEA:13193]

Sub-pathway: 5-amino-1-(5-phospho-D-ribosyl)imidazole-4-carboxamide from 5-amino-1-(5-phospho-D-ribosyl)imidazole-4-carboxylate
Step 2 of 2: adenylosuccinate lyase (EC 4.3.2.2). Genes: Plav_2597 (A7HWC2)
  (2S)-2-[5-amino-1-(5-phospho-beta-D-ribosyl)imidazole-4-carboxamido]succinate = 5-amino-1-(5-phospho-beta-D-ribosyl)imidazole-4-carboxamide + fumarate [RHEA:23920]
  N(6)-(1,2-dicarboxyethyl)-AMP = fumarate + AMP [RHEA:16853]
